Organism: Zostera marina
Source: MapMan bin assignment (PLAZA 5.0)

Genes assigned to this bin (2):
- Zosma06g09590
- Zosma01g37540

MapMan bin: Coenzyme metabolism > phylloquinone biosynthesis > 2-phytyl-1,4-naphthoquinone methyltransferase (MenG)
Identifier: 7.14.8
Parent bin: Coenzyme metabolism > phylloquinone biosynthesis
